Phenylacetate degradation in Pseudomonas alkylphenolica

Class: Aromatic compound metabolism. Proteins placed by automatic annotation (unreviewed entries).

Member: phenylacetate--CoA ligase (EC 6.2.1.30). Genes: paaF (GPJ81_09825, A0A6I6H4C0)
  2-phenylacetate + ATP + CoA = phenylacetyl-CoA + AMP + diphosphate [RHEA:20956]
